D-tagatose 6-phosphate degradation in Enterobacter cloacae subsp. cloacae ATCC 13047

Class: Carbohydrate metabolism. Proteins placed by automatic annotation (unreviewed entries).

Sub-pathway: D-glyceraldehyde 3-phosphate and glycerone phosphate from D-tagatose 6-phosphate
Step 2 of 2: tagatose-bisphosphate aldolase (EC 4.1.2.40). Genes: kbaY (ECL_04526, A0A0H3CR35)
  D-tagatofuranose 1,6-bisphosphate = D-glyceraldehyde 3-phosphate + dihydroxyacetone phosphate [RHEA:22948]

Not placed at a step:
Other members. Genes: kbaZ (ECL_04519, A0A0H3CTX6)
